# Lysine biosynthesis - Diospyros lotus (date-plum)
KEGG pathway dlt00300
Organism: Diospyros lotus (date-plum) (Eukaryotes > Plants > Eudicots > Ebony family)
Projected from a reference pathway through KEGG orthologs, so not all of it need apply to this organism.
Only part of this genome's gene assignments is listed here.
Class: Metabolism > Amino acid metabolism

## Lysine biosynthesis, DAP aminotransferase pathway, aspartate => lysine (module M00527, complete in this genome)
(1) L-Aspartate => 4-Phospho-L-aspartate. Reaction R00480.
(2) 4-Phospho-L-aspartate => L-Aspartate 4-semialdehyde. Reaction R02291.
(3) L-Aspartate 4-semialdehyde => (2S,4S)-4-Hydroxy-2,3,4,5-tetrahydrodipicolinate. Reaction R10147.
(4) (2S,4S)-4-Hydroxy-2,3,4,5-tetrahydrodipicolinate => 2,3,4,5-Tetrahydrodipicolinate. 2,3,4,5-Tetrahydrodipicolinate + NAD+ + H2O <=> (2S,4S)-4-Hydroxy-2,3,4,5-tetrahydrodipicolinate + NADH + H+ (R04198, EC 1.17.1.8). Catalysed by 4-hydroxy-tetrahydrodipicolinate reductase: 127788558. Alternatively: 2,3,4,5-Tetrahydrodipicolinate + NADP+ + H2O <=> (2S,4S)-4-Hydroxy-2,3,4,5-tetrahydrodipicolinate + NADPH + H+ (R04199, EC 1.17.1.8). Catalysed by 4-hydroxy-tetrahydrodipicolinate reductase: 127788558.
(5) 2,3,4,5-Tetrahydrodipicolinate <=> LL-2,6-Diaminoheptanedioate. Reaction R07613.
(6) LL-2,6-Diaminoheptanedioate <=> meso-2,6-Diaminoheptanedioate (R02735, EC 5.1.1.7). Catalysed by diaminopimelate epimerase: 127790459.
(7) meso-2,6-Diaminoheptanedioate => L-Lysine. meso-2,6-Diaminoheptanedioate <=> L-Lysine + CO2 (R00451, EC 4.1.1.20). Catalysed by diaminopimelate decarboxylase: 127804349.

## Modules complete in this genome
* Lysine biosynthesis, DAP aminotransferase pathway, aspartate => lysine (M00527)
